Pathway: SNARE interactions in vesicular transport - Tachyglossus aculeatus (Australian echidna)
KEGG pathway tacu04130
Organism: Tachyglossus aculeatus (Australian echidna) (Eukaryotes > Animals > Mammals > Monotremata)
The steps and any description are KEGG's general ones. This genome's genes are matched to them by orthology.
Only part of this genome's gene assignments is listed here.
Class: Genetic Information Processing > Folding, sorting and degradation

[Interactions and regulation (reference wiring, genes placed by orthology)]
* VAMP1 group (VAMP1, VAMP2, VAMP3, 119928919 [VAMP2]) activates the complex of SNAP23 + STX1A group (STX1A, STX1B, STX2, STX3, STX4).
* VAMP4 activates the complex of SNAP23 + STX1A group.
* VAMP4 activates the complex of STX16 + STX6 + VTI1A/VTI1B.
* YKT6 activates the complex of VTI1A/VTI1B + STX7.
* BET1L/BET1 activates the complex of SEC22B + GOSR2 + STX5.
* SEC22B activates the complex of BNIP1 + USE1 + STX18/119922812 [STX18].

[Genes]
* STX1A (119939434): syntaxin 1A [K04560]
* STX1B (119942566): syntaxin 1B/2/3 [K08486]
* STX2 (119942771): syntaxin 1B/2/3 [K08486]
* STX3 (119943315): syntaxin 1B/2/3 [K08486]
* STX19 (119945078): syntaxin 11 [K08487]
* STX11 (119948439): syntaxin 11 [K08487]
* STX7 (119949835): syntaxin 7 [K08488]
* STX16 (119931462): syntaxin 16 [K08489]
* STX5 (119943390): syntaxin 5 [K08490]
* STX17 (119948868): syntaxin 17 [K08491]
* 119922812: syntaxin 18 [K08492]
* STX18 (119927300): syntaxin 18 [K08492]
* VTI1A (119938186): vesicle transport through interaction with t-SNAREs 1 [K08493]
* VTI1B (119944499): vesicle transport through interaction with t-SNAREs 1 [K08493]
* GOSR1 (119939159): Golgi SNAP receptor complex member 1 [K08495]
* GOSR2 (119942456): Golgi SNAP receptor complex member 2 [K08496]
* BNIP1 (119950295): protein transport protein SEC20 [K08497]
* STX6 (119938654): syntaxin 6 [K08498]
* BET1L (119943517): blocked early in transport 1 [K08504]
* BET1 (119947576): blocked early in transport 1 [K08504]
* USE1 (119950407): unconventional SNARE in the endoplasmic reticulum protein 1 [K08507]
* SNAP23 (119921045): synaptosomal-associated protein 23 [K08508]
* SNAP29 (119942518): synaptosomal-associated protein 29 [K08509]
* VAMP1 (119946481): vesicle-associated membrane protein 1 [K08510]
* VAMP8 (119934481): vesicle-associated membrane protein 8 [K08512]
* VAMP4 (119938360): vesicle-associated membrane protein 4 [K08513]
* VAMP5 (119934918): vesicle-associated membrane protein 5 [K08514]
* VAMP7 (119929872): vesicle-associated membrane protein 7 [K08515]
* YKT6 (119935017): synaptobrevin homolog YKT6 [K08516]
* SEC22B (119938664): vesicle transport protein SEC22 [K08517]
* STX4 (119942564): syntaxin 4 [K13502]
* 119928919: vesicle-associated membrane protein 2 [K13504]
* VAMP2 (119947312): vesicle-associated membrane protein 2 [K13504]
* VAMP3 (119928557): vesicle-associated membrane protein 3 [K13505]
